Organism: Mus musculus (translated from human by orthology)

Regulation collected from pathway and interaction resources:
- Chek1 (Serine/threonine-protein kinase Chk1) activates [this gene product] [BioGRID, HINT, HPRD, HPRD-phos, IntAct, PhosphoPoint, PhosphoSite, REACH, RLIMS-P, SIGNOR, SPIKE, Sparser, Wang, dbPTM, iPTMnet; PMID 15707391, 16880517, 12766152, 16123041, 16963448, 21680713, 33789090, 22655267, 18451105]
- Atr inhibits [this gene product] [HPRD, PhosphoPoint, REACH, RLIMS-P, SPIKE, Sparser, Wang; PMID 12766152, 19473886, 24500207, 18077418, 18309293]
- Plk1 (Serine/threonine-protein kinase PLK1) inhibits (majority of sources) or activates [this gene product] [NCI-PID, PhosphoSite, SIGNOR, SPIKE, Wang, iPTMnet; PMID 16885022, 16885021, 16934469, 15163406]
- Cdc7 (Cell division cycle 7-related protein kinase) activates [this gene product] [HINT, PhosphoSite, SIGNOR, iPTMnet; PMID 18084324, 23598722, 27401717]
- E2f4 (Transcription factor E2F4) inhibits [this gene product] [ACSN, SPIKE; PMID 16135806, 17251008, 18319725]
- Usp20 (Ubiquitin carboxyl-terminal hydrolase 20) activates [this gene product] [HINT, SIGNOR; PMID 25326330, 25355518]
- Usp28 (Ubiquitin carboxyl-terminal hydrolase 28) activates (majority of sources) or inhibits [this gene product] [HPRD, SPIKE; PMID 16901786, 19680264]
- Usp7 activates [this gene product] [SPIKE; PMID 19680264, 19706760]
- Atm (Serine-protein kinase ATM) acts on [this gene product] [SPIKE; PMID 17525332]
- Casp7 (Caspase-7) activates [this gene product] [HPRD, Wang; PMID 16123041]
- Fbxw11 (F-box/WD repeat-containing protein 11) inhibits [this gene product] [SIGNOR; PMID 16885021]
- Wdhd1 (WD repeat and HMG-box DNA-binding protein 1) activates [this gene product] [SIGNOR; PMID 26082189]
- Signalling regulators without a cited paper, each activates [this gene product]: Atrip [Wang]
- Signalling regulators without a cited paper, each inhibits [this gene product]: Ywhaz [Wang]
- E2f4 (Transcription factor E2F4) regulates transcription of [this gene product] [ENCODE-proximal, JASPAR, PAZAR, DoRothEA confidence C; PMID 21247883]
- Phosphorylation at Ser30 by Plk1 [NCI-PID, PhosphoSite, SIGNOR; PMID 16885021, 16885022, 16934469]
- Phosphorylation at Ser67 by Cdc7 [PhosphoSite]
- Phosphorylation at Ser109 by Cdc7 [PhosphoSite]
- Phosphorylation at Ser112 by Cdc7 [PhosphoSite]
- Phosphorylation at Ser266 by Cdc7 [PhosphoSite]
- Phosphorylation at Ser722 by Cdc7 [PhosphoSite]
- Phosphorylation at Thr893 by Chek1 [SIGNOR; PMID 16963448]
- Phosphorylation at Ser962 by Pi4k2a [SIGNOR; PMID 18082599]
- Phosphorylation at Ser1124 by Cdc7 [PhosphoSite]
- Binding partners, no direction known: Brca1 [HPRD, SPIKE; PMID 15096610, 16713569]; Btrc [BioGRID, LMPID; PMID 31362447, 16885022]; Cdc45 [HINT, IntAct, Wang; PMID 21478680, 23910567, 33961781]; Pcna [SPIKE; PMID 18451105]; Rad9a [HPRD, Wang; PMID 12766152]; Timeless [HINT, SPIKE, Wang; PMID 21478680, 34694004, 34700328, 37506699, 18451105]; Xpa [SPIKE; PMID 17196446]; Xpc [SPIKE; PMID 17196446]

Target: Clspn
Identifier: Q80YR7
Protein name: Claspin